Organism: Schistosoma bovis. Proteins placed by automatic annotation (unreviewed entries).

Sub-pathway: CTP from UDP
Step 2 of 2: CTP synthase (glutamine hydrolyzing) (EC 6.3.4.2). Genes: DC041_0010270 (A0A430QGF6)
  UTP + L-glutamine + ATP + H2O = CTP + L-glutamate + ADP + phosphate + 2 H(+) [RHEA:26426]

Pathway: CTP biosynthesis via de novo pathway (pyrimidine metabolism) in Schistosoma bovis.
